# DNA replication - Gimesia algae
KEGG pathway gax03030
Organism: Gimesia algae (Prokaryotes > Bacteria > Planctomycetota > Gimesia)
Projected from a reference pathway through KEGG orthologs, so not all of it need apply to this organism.
Only part of this genome's gene assignments is listed here.
Class: Genetic Information Processing > Replication and repair

Genes
* ligA (Pan161_32570): DNA ligase (NAD+) [K01972; EC 6.5.1.2]
* dnaC_9 (Pan161_21980): replicative DNA helicase [K02314; EC 5.6.2.3]
* dnaG (Pan161_46120): DNA primase [K02316; EC 2.7.7.101]
* polA (Pan161_40550): DNA polymerase I [K02335; EC 2.7.7.7]
* dnaE (Pan161_10480): DNA polymerase III subunit alpha [K02337; EC 2.7.7.7]
* dnaN (Pan161_00020): DNA polymerase III subunit beta [K02338; EC 2.7.7.7]
* dnaX_2 (Pan161_43690): DNA polymerase III subunit delta' [K02341; EC 2.7.7.7]
* dnaX_1 (Pan161_08120): DNA polymerase III subunit gamma/tau [K02343; EC 2.7.7.7]
* ssb_1 (Pan161_22000): single-strand DNA-binding protein [K03111]
* rnhA (Pan161_43590): ribonuclease HI [K03469; EC 3.1.26.4]
